Nucleotide Metabolism in Lysinibacillus odysseyi 34hs 1 NBRC 100172
Subsystem of EMBL GEMs Lysinibacillus odysseyi 34hs 1 NBRC 100172, a genome-scale metabolic model of Lysinibacillus odysseyi 34hs 1 NBRC 100172. It holds 4 reactions and 4 genes.
The model file names no subsystems; reactions are grouped by the subsystem or pathway that their identifiers have in BiGG, VMH, KEGG or MetaCyc, so a group may be only a fragment of its pathway.

- AMP + Inorganic triphosphate ⇌ ADP + Diphosphate in the cytosol. Adenylate kinase (Inorganic triphosphate) (EC 2.7.4.3), encoded by WP_036151920.1.
- CMP + H+ + H2O → Ammonium + UMP in the cytosol. CMP deaminase (EC 3.5.4.12), encoded by WP_036156738.1.
- ATP + Ammonium + UTP → ADP + CTP + 2 H+ + Phosphate in the cytosol. CTP synthase  NH3 (EC 6.3.4.2), encoded by WP_036153084.1.
- H+ + H2O + 5-Methylcytosine ⇌ Ammonium + Thymine in the cytosol. 5-Methylcytosine aminohydrolase (EC 3.5.4.1), encoded by WP_036150712.1.

Genes: WP_036151920.1, WP_036156738.1, WP_036153084.1, WP_036150712.1